Nucleotides and nucleic acids in Salinisphaera shabanensis E1L3A
Subsystem of EMBL GEMs Salinisphaera shabanensis E1L3A, a genome-scale metabolic model of Salinisphaera shabanensis E1L3A. It holds 3 reactions and 3 genes.
The model file names no subsystems; reactions are grouped by the subsystem or pathway that their identifiers have in BiGG, VMH, KEGG or MetaCyc, so a group may be only a fragment of its pathway.

- ATP + Deoxycytidine → ADP + DCMP + H+ in the cytosol. Deoxycytidine kinase (EC 2.7.1.145, 2.7.1.213, 2.7.1.74), no gene assigned.
- ATP + Deoxyinosine → ADP + DIMP in the cytosol. Deoxyinosine kinase, encoded by WP_006914296.1.
- 2 H2O + O2 + Urate → Allantoin + CO2 + Hydrogen peroxide in the cytosol. Uricase (EC 1.7.3.3), encoded by WP_006912873.1 or WP_006912874.1.